TRNA-queuosine biosynthesis in Porphyromonas gingivalis ATCC 33277

Class: tRNA modification. Proteins placed by automatic annotation (unreviewed entries).

Member: tRNA-guanosine(34) preQ1 transglycosylase (EC 2.4.2.29). Genes: tgt (PGN_1472, B2RKU6)
  7-aminomethyl-7-carbaguanine + guanosine(34) in tRNA = 7-aminomethyl-7-carbaguanosine(34) in tRNA + guanine [RHEA:24104]
Member: S-adenosylmethionine:tRNA ribosyltransferase-isomerase (EC 2.4.99.17). Genes: queA (PGN_0569, B2RI93), queA (PGN_0981, B2RJF5)
  7-aminomethyl-7-carbaguanosine(34) in tRNA + S-adenosyl-L-methionine = epoxyqueuosine(34) in tRNA + adenine + L-methionine + 2 H(+) [RHEA:32155]
